Organism: Catharanthus roseus
Source: CroseusCyc enzyme list, placed on PMN pathways by enzyme name (computationally predicted pathway/genome database)

Reaction steps:
1. (2S)-naringenin + dioxygen + NADPH => apigenin + NADP+ + 2 H2O (EC 1.14.13)
   enzyme: apigenin synthase, encoded by CRO_105660
2. apigenin + a reduced [NADPH-hemoprotein reductase] + dioxygen => luteolin + an oxidized [NADPH-hemoprotein reductase] + H2O (EC 1.14.14.82)
   no enzyme is linked to this step in the database
3. S-adenosyl-L-methionine + luteolin => H+ + S-adenosyl-L-homocysteine + chrysoeriol (EC 2.1.1.42)
   no enzyme is linked to this step in the database
4. chrysoeriol + a reduced [NADPH-hemoprotein reductase] + dioxygen => 3'-O-methyltricetin + an oxidized [NADPH-hemoprotein reductase] + H2O (EC 1.14.14.M29)
   no enzyme is linked to this step in the database
5. S-adenosyl-L-methionine + 3'-O-methyltricetin => H+ + S-adenosyl-L-homocysteine + 3',5'-O-dimethyltricetin (EC 2.1.1.169)
   no enzyme is linked to this step in the database

Genes (1): CRO_105660

The pathway described above is: tricin biosynthesis

Identifier: PWY-7995
Pathway class: Flavonol Biosynthesis
Linked pathways: (2S)-naringenin -> flavonoid biosynthesis
Expected taxonomic range: Magnoliopsida
Expected taxonomic range: Magnoliopsida
References: PMID 26082402, 20730995, 25667313, 17350657, 17089164, 22705359, 20006366, 17943312

Summary (from the reference record of this pathway):
Tricin is a flavonoid typically distributed in sedges, palms, and grasses, including cereal crops such as rice (Oryza sativa), wheat (Triticum aestivum), barley (Hordeum vulgare), maize (Zea mays), and sorghum (Sorghum bicolor). It is found mostly as O-linked conjugates that serve as allelochemicals [PMID 20730995] and insect deterrents. Tricin is also found as a flavonoid monomer in monocot lignin, representing the first non-monolignol monomer involved in lignification [PMID 25667313]. Tricin is considered a major candidate to be developed as a nutraceutical because of its antioxidant [PMID 17350657], anticancer [PMID 17089164], anti-inflammatory [PMID 22705359], and cardiovascular-protective properties [PMID 20006366]. Tricin is produced in rice from the flavanone (2S)-naringenin, which is converted into the flavone apigenin. Two enzymatically distinct flavone synthases occur in plants - the soluble Fe2+/2-oxoglutarate-dependent dioxygenase EC 1.14.20.5, flavone synthase I, and the cytochrome P-450 EC 1.14.19.76, flavone synthase II. It has been shown that only the latter contributes to tricin formation, forming [PMID 26082402]. apigenin is hydroxylated at the C-3' position, followed by methylation of the hydroxyl group to form chrysoeriol. The main enzyme responsible for the hydroxylation is the cytochrmome P-450 CYP75B4, as a mutation in this gene results in complete absence of tricin derivatives [PMID 26082402]. The methylation can be catalyzed by a number of O-methyltransferases, such as ROMT-9 [PMID 26082402] and ROMT-15 [PMID 17943312]. CYP75B4 then catalyzes an additional hydroxylation, this time at position 5', forming selgin, which is methylated to tricin [PMID 26082402]. Note that tricin can also be formed from tricetin by the action of EC 2.1.1.175, tricin synthase, as described in tricetin methylation.
